EMBL GEMs Halobacillus mangrovi KTB 131: NAD Metabolism
Organism: Halobacillus mangrovi KTB 131
5 reactions and 5 genes.
The model file names no subsystems; reactions are grouped by the subsystem or pathway that their identifiers have in BiGG, VMH, KEGG or MetaCyc, so a group may be only a fragment of its pathway.

- ATP + Deamino-NAD+ + L-Glutamine + H2O → AMP + L-Glutamate + H+ + NAD+ + Diphosphate in the cytosol. Nicotinate-mononucleotide adenylyltransferase (EC 6.3.5.1), encoded by WP_085029416.1 or WP_085031135.1.
- H2O + NMN → Phosphate + N Ribosylnicotinamide C11H15N2O5 in the cytosol. Nicotinamide ribonucleotide phosphohydrolase (EC 3.1.3.5), encoded by WP_085029156.1.
- Phosphate + N Ribosylnicotinamide C11H15N2O5 ⇌ H+ + Nicotinamide + Alpha-D-Ribose 1-phosphate in the cytosol. Purine nucleoside phosphorylase (EC 2.4.2.1), encoded by WP_085029182.1 or WP_085029655.1.
- H+ + Nicotinate + Alpha-D-Ribose 1-phosphate → Phosphate + Nicotinate D-ribonucleoside in the cytosol. Nucleotide phosphatase (EC 2.4.2.1), no gene assigned.
- ATP + Nicotinate D-ribonucleoside → ADP + H+ + Nicotinate D-ribonucleotide in the cytosol. Nicotinate D-ribonucleotide synthase (ATP) (EC 2.7.1.173), encoded by WP_085029156.1.